# Base excision repair - Blattabacterium cuenoti
KEGG pathway blp03410
Organism: Blattabacterium cuenoti (Prokaryotes > Bacteria > Bacteroidota > Blattabacterium)
The steps and any description are KEGG's general ones. This genome's genes are matched to them by orthology.
Class: Genetic Information Processing > Replication and repair

Genes:
- nth (BPAA_051): endonuclease III [K10773; EC 3.2.2.-, 4.2.99.18]
- ung (BPAA_488): uracil-DNA glycosylase [K03648; EC 3.2.2.27]
- mutY (BPAA_094): A/G-specific adenine glycosylase [K03575; EC 3.2.2.31]
- xthA (BPAA_211): exodeoxyribonuclease III [K01142; EC 3.1.11.2]
- ligA (BPAA_311): DNA ligase [K01972; EC 6.5.1.2]
